# Aminoacyl-tRNA biosynthesis - Nocardioides lacus
KEGG pathway nlb00970
Organism: Nocardioides lacus (Prokaryotes > Bacteria > Actinomycetota > Nocardioides)
The steps and any description are KEGG's general ones. This genome's genes are matched to them by orthology.
Only part of this genome's gene assignments is listed here.
Class: Genetic Information Processing > Translation

Reactions
  L-Tyrosine => L-Tyrosyl-tRNA(Tyr). ATP + L-Tyrosine + tRNA(Tyr) <=> AMP + Diphosphate + L-Tyrosyl-tRNA(Tyr) (R02918, EC 6.1.1.1). Catalysed by tyrosyl-tRNA synthetase: tyrS (P5P86_14090).
  L-Arginine => L-Arginyl-tRNA(Arg). ATP + L-Arginine + tRNA(Arg) <=> AMP + Diphosphate + L-Arginyl-tRNA(Arg) (R03646, EC 6.1.1.19). Catalysed by arginyl-tRNA synthetase: argS (P5P86_14980).
  L-Asparaginyl-tRNA(Asn) => L-Aspartyl-tRNA(Asn). L-Asparaginyl-tRNA(Asn) + L-Glutamate + Orthophosphate + ADP <=> L-Aspartyl-tRNA(Asn) + L-Glutamine + ATP + H2O (R04212, EC 6.3.5.6). Catalysed by aspartyl-tRNA(Asn)/glutamyl-tRNA(Gln) amidotransferase subunit B: gatB (P5P86_07160); aspartyl-tRNA(Asn)/glutamyl-tRNA(Gln) amidotransferase subunit C: gatC (P5P86_07150).
  L-Cysteine => L-Cysteinyl-tRNA(Cys). ATP + L-Cysteine + tRNA(Cys) <=> AMP + Diphosphate + L-Cysteinyl-tRNA(Cys) (R03650, EC 6.1.1.16). Catalysed by cysteinyl-tRNA synthetase: cysS (P5P86_04615).
  Glutaminyl-tRNA => L-Glutamyl-tRNA(Gln). Glutaminyl-tRNA + L-Glutamate + Orthophosphate + ADP <=> L-Glutamyl-tRNA(Gln) + L-Glutamine + ATP + H2O (R03905, EC 6.3.5.7). Catalysed by aspartyl-tRNA(Asn)/glutamyl-tRNA(Gln) amidotransferase subunit B: gatB; aspartyl-tRNA(Asn)/glutamyl-tRNA(Gln) amidotransferase subunit C: gatC.
  L-Histidine => L-Histidyl-tRNA(His). ATP + L-Histidine + tRNA(His) <=> AMP + Diphosphate + L-Histidyl-tRNA(His) (R03655, EC 6.1.1.21). Catalysed by histidyl-tRNA synthetase: hisS (P5P86_10630).
  L-Isoleucine => L-Isoleucyl-tRNA(Ile). ATP + L-Isoleucine + tRNA(Ile) <=> AMP + Diphosphate + L-Isoleucyl-tRNA(Ile) (R03656, EC 6.1.1.5). Catalysed by isoleucyl-tRNA synthetase: ileS (P5P86_06450).
  L-Leucine => L-Leucyl-tRNA. ATP + L-Leucine + tRNA(Leu) <=> AMP + Diphosphate + L-Leucyl-tRNA (R03657, EC 6.1.1.4). Catalysed by leucyl-tRNA synthetase: leuS (P5P86_14435).
  L-Lysine => L-Lysyl-tRNA. ATP + L-Lysine + tRNA(Lys) <=> AMP + Diphosphate + L-Lysyl-tRNA (R03658, EC 6.1.1.6). Catalysed by lysyl-tRNA synthetase, class II: lysS (P5P86_00165).
  L-Methionyl-tRNA + 10-Formyltetrahydrofolate <=> Tetrahydrofolate + N-Formylmethionyl-tRNA (R03940, EC 2.1.2.9). Catalysed by methionyl-tRNA formyltransferase: fmt (P5P86_10865).
  L-Phenylalanine => L-Phenylalanyl-tRNA(Phe). ATP + L-Phenylalanine + tRNA(Phe) <=> AMP + Diphosphate + L-Phenylalanyl-tRNA(Phe) (R03660, EC 6.1.1.20). Catalysed by phenylalanyl-tRNA synthetase alpha chain: pheS (P5P86_11025); phenylalanyl-tRNA synthetase beta chain: pheT (P5P86_11030).
  L-Serine => L-Seryl-tRNA(Ser). ATP + L-Serine + tRNA(Ser) <=> AMP + Diphosphate + L-Seryl-tRNA(Ser) (R03662, EC 6.1.1.11). Catalysed by seryl-tRNA synthetase: serS (P5P86_02230).
  L-Threonine => L-Threonyl-tRNA(Thr). ATP + L-Threonine + tRNA(Thr) <=> AMP + Diphosphate + L-Threonyl-tRNA(Thr) (R03663, EC 6.1.1.3). Catalysed by threonyl-tRNA synthetase: thrS (P5P86_10480).
  L-Tryptophan => L-Tryptophanyl-tRNA(Trp). ATP + L-Tryptophan + tRNA(Trp) <=> AMP + Diphosphate + L-Tryptophanyl-tRNA(Trp) (R03664, EC 6.1.1.2). Catalysed by tryptophanyl-tRNA synthetase: trpS (P5P86_17420).
  L-Valine => L-Valyl-tRNA(Val). ATP + L-Valine + tRNA(Val) <=> AMP + Diphosphate + L-Valyl-tRNA(Val) (R03665, EC 6.1.1.9). Catalysed by valyl-tRNA synthetase: valS (P5P86_06970).
  L-Aspartate => L-Aspartyl-tRNA(Asp). tRNA(Asp) + L-Aspartate + ATP <=> L-Aspartyl-tRNA(Asp) + Diphosphate + AMP (R05577, EC 6.1.1.12). Catalysed by aspartyl-tRNA synthetase: aspS (P5P86_10635).
  L-Glutamate => L-Glutamyl-tRNA(Glu). tRNA(Glu) + L-Glutamate + ATP <=> L-Glutamyl-tRNA(Glu) + Diphosphate + AMP (R05578, EC 6.1.1.17). Catalysed by glutamyl-tRNA synthetase: gltX (P5P86_07400).
  L-Serine => L-Seryl-tRNA(Sec). ATP + L-Serine + tRNA(Sec) <=> AMP + Diphosphate + L-Seryl-tRNA(Sec) (R08218, EC 6.1.1.11). Catalysed by seryl-tRNA synthetase: serS.
  L-Seryl-tRNA(Sec) => L-Selenocysteinyl-tRNA(Sec). L-Seryl-tRNA(Sec) + Selenophosphoric acid <=> L-Selenocysteinyl-tRNA(Sec) + Orthophosphate (R08219, EC 2.9.1.1). Catalysed by L-seryl-tRNA(Ser) seleniumtransferase: selA (P5P86_15765).

Other genes on the map
  P5P86_00990: tRNA-Arg [K14219]
